Sulfur metabolism - Chryseobacterium indologenes
KEGG pathway cio00920
Organism: Chryseobacterium indologenes (Prokaryotes > Bacteria > Bacteroidota > Chryseobacterium)
Derived from the reference map by orthology, which does not show that the pathway is active here.
Class: Metabolism > Energy metabolism

Sulfur is an essential element for life and the metabolism of organic sulfur compounds plays an important role in the global sulfur cycle. Sulfur occurs in various oxidation states ranging from +6 in sulfate to -2 in sulfide (H2S). Sulfate reduction can occur in both an energy consuming assimilatory pathway and an energy producing dissimilatory pathway. The assimilatory pathway, which is found in a wide range of organisms, produces reduced sulfur compounds for the biosynthesis of S-containing amino acids and does not lead to direct excretion of sulfide. In the dissimilatory pathway, which is restricted to obligatory anaerobic bacterial and archaeal lineages, sulfate (or sulfur) is the terminal electron acceptor of the respiratory chain producing large quantities of inorganic sulfide. Both pathways start from the activation of sulfate by reaction with ATP to form adenylyl sulfate (APS). In the assimilatory pathway APS is converted to 3'-phosphoadenylyl sulfate (PAPS) and then reduced to sulfite, and sulfite is further reduced to sulfide by the assimilatory sulfite reductase. In the dissimilatory pathway APS is directly reduced to sulfite, and sulfite is further reduced to sulfide by the dissimilatory sulfite reductase. The capacity for oxidation of sulfur is quite widespread among bacteria and archaea, comprising phototrophs and chemolithoautotrophs. The SOX (sulfur-oxidation) system is a well-known sulfur oxidation pathway and is found in both photosynthetic and non-photosynthetic sulfur-oxidizing bacteria. Green sulfur bacteria and purple sulfur bacteria carry out anoxygenic photosynthesis with reduced sulfur compounds such as sulfide and elemental sulfur, as well as thiosulfate (in some species with the SOX system), as the electron donor for photoautotrophic growth. In some chemolithoautotrophic sulfur oxidizers (such as Thiobacillus denitrificans), it has been suggested that dissimilatory sulfur reduction enzymes operate in the reverse direction, forming a sulfur oxidation pathway from sulfite to APS and then to sulfate.

Cysteine biosynthesis, serine => cysteine (module M00021, complete in this genome)
1) L-Serine => O-Acetyl-L-serine. L-Serine + Acetyl-CoA <=> O-Acetyl-L-serine + CoA (R00586, EC 2.3.1.30). Catalysed by serine O-acetyltransferase: CEQ15_02820, CEQ15_05605, CEQ15_06965, CEQ15_19740.
2) O-Acetyl-L-serine + Hydrogen sulfide => L-Cysteine. O-Acetyl-L-serine + Hydrogen sulfide <=> L-Cysteine + Acetate (R00897, EC 2.5.1.47). Catalysed by cysteine synthase: cysK (CEQ15_06960).

Assimilatory sulfate reduction, sulfate => H2S (module M00176, partly present)
1) Sulfate <=> Adenylyl sulfate. ATP + Sulfate <=> Diphosphate + Adenylyl sulfate (R00529, EC 2.7.7.4). Catalysed by sulfate adenylyltransferase subunit 1: CEQ15_06970; sulfate adenylyltransferase subunit 2: CEQ15_06975.
2) Adenylyl sulfate => 3'-Phosphoadenylyl sulfate. Reaction R00509. No gene is listed for this step.
3) 3'-Phosphoadenylyl sulfate => Sulfite. Thioredoxin + 3'-Phosphoadenylyl sulfate <=> Thioredoxin disulfide + Sulfite + Adenosine 3',5'-bisphosphate (R02021, EC 1.8.4.8). Catalysed by phosphoadenosine phosphosulfate reductase: CEQ15_06980.
4) Sulfite <=> Hydrogen sulfide. Hydrogen sulfide + 3 NADP+ + 3 H2O <=> Sulfite + 3 NADPH + 3 H+ (R00858, EC 1.8.1.2). Catalysed by sulfite reductase (NADPH) flavoprotein alpha-component: CEQ15_06950; sulfite reductase (NADPH) hemoprotein beta-component: CEQ15_06945.

Further reactions
* Thiosulfate => Tetrathionate. 2 Thiosulfate + Decylubiquinone <=> Tetrathionate + Decylubiquinol (R07177, EC 1.8.5.2). Catalysed by thiosulfate dehydrogenase (quinone): CEQ15_11980.
* 3'-Phosphoadenylyl sulfate => Adenylyl sulfate. 3'-Phosphoadenylyl sulfate + H2O <=> Adenylyl sulfate + Orthophosphate (R00508, EC 3.1.3.7). Catalysed by bifunctional oligoribonuclease and PAP phosphatase NrnA: CEQ15_16015.
* O-Succinyl-L-homoserine + Hydrogen sulfide => Succinate + L-Homocysteine. O-Succinyl-L-homoserine + Hydrogen sulfide <=> L-Homocysteine + Succinate (R01288, EC 2.5.1.-). Catalysed by O-succinylhomoserine sulfhydrylase: CEQ15_20745.
* Thiosulfate => Sulfite. Thiosulfate + Cyanide ion <=> Sulfite + Thiocyanate (R01931, EC 2.8.1.1). Catalysed by thiosulfate/3-mercaptopyruvate sulfurtransferase: CEQ15_18610; thiosulfate sulfurtransferase: CEQ15_01015, CEQ15_17375.
* L-Homoserine => O-Succinyl-L-homoserine. Succinyl-CoA + L-Homoserine <=> CoA + O-Succinyl-L-homoserine (R01777, EC 2.3.1.46). Catalysed by homoserine O-acetyltransferase/O-succinyltransferase: CEQ15_20735.

Modules complete in this genome
* Cysteine biosynthesis, serine => cysteine (M00021)
